Glycosylphosphatidylinositol-anchor biosynthesis in Rattus norvegicus

Class: Glycolipid biosynthesis. Proteins placed by automatic annotation (unreviewed entries).

Other members. Genes: Pigk (A6HWM4), Pigp (B2GUT8), Pigo (D3ZTP8), Pigf (D3ZZU7), Pigh (D4A0Z0), Pigw (D4AA75), Piga (D4AAY7), Pign (E9PTA5), Pigu (F1LPK9), Pigx (F1LRM6), Pigg (M0R9J2), Q06A39, Pigc (A0A096MJD7), Pigv (A0A8L2R8F0)
